# Protein homeostasis > autophagy > phagophore expansion > membrane shuttling

Organism: Gossypium hirsutum
Source: MapMan bin assignment (PLAZA 5.0)

Protein homeostasis > autophagy > phagophore expansion > membrane shuttling > ATG9-2-18 membrane-recruiting complex (29):
- Gohir.D13G178500
- Gohir.A08G117400
- Gohir.D01G060800
- Gohir.A11G280400
- Gohir.D04G087400
- Gohir.D02G210500
- Gohir.D11G271300
- Gohir.D05G278600
- Gohir.A11G115800
- Gohir.D08G069200
- Gohir.A08G189300
- Gohir.D13G111500
- Gohir.A01G074300
- Gohir.A13G172700
- Gohir.A11G129900
- Gohir.A12G007200
- Gohir.D08G207800
- Gohir.A05G345900
- Gohir.D12G010100
- Gohir.A05G276900
- Gohir.D12G006600
- Gohir.A12G010000
- Gohir.D11G120700
- Gohir.A03G189900
- Gohir.A13G108600
- Gohir.D11G290700
- Gohir.D11G135600
- Gohir.A08G060000
- Gohir.A11G261000

Protein homeostasis > autophagy > phagophore expansion > membrane shuttling > ATG9-transport factor (ATG27) (2):
Gohir.A10G238200 Gohir.D10G250100

Identifier: 19.3.3.5
Parent bin: Protein homeostasis > autophagy > phagophore expansion
Child terms with annotated genes: Protein homeostasis > autophagy > phagophore expansion > membrane shuttling > ATG9-2-18 membrane-recruiting complex (29); Protein homeostasis > autophagy > phagophore expansion > membrane shuttling > ATG9-transport factor (ATG27) (2)
